UDP-L-arabinose biosynthesis and transport

Organism: Quercus suber
Source: Plant Reactome R-QSU-1119574; GO: UDP-L-arabinose biosynthetic process (GO:0033358)

Inferred computationally, by protein orthology, from the curated rice pathway; names of forms and residue numbers follow that pathway's proteins.

Parent pathway: Carbohydrate metabolism

Steps, following the curated links (steps without a link are placed after those that make their inputs):

(1) UDP-glucose + 2 NAD+ + H2O -->UDP-glucuronate + 2 NADH + 2 H+
Reaction: UDP-Glc + 2 NAD+ + H2O => UDP-GlcA + 2 H+ + 2 NADH
Location: cytosol
Enzyme or catalyst: Homologues of UGD1, UDP-glucose 6-dehydrogenase activity (EC 1.1.1.22)
Where:
  UDP-Glc = UDP-alpha-D-glucose(2-)
  UDP-GlcA = UDP-alpha-D-glucuronate(3-)
  Homologues of UGD1 = any of gene-CFP56_60439, gene-CFP56_26513, LOC111990917

(2) Transport of UDP-glucuronate from cyt to golgi lumen
Reaction: UDP-GlcA [cytosol] => UDP-GlcA [Golgi lumen]
Enzyme or catalyst: Homologues of UUAT1 [Golgi membrane], UDP-glucuronate transmembrane transporter activity
Where:
  Homologues of UUAT1 = any of gene-CFP56_31907, gene-CFP56_31910, gene-CFP56_50744

(3) UDP-D-glucuronate + H+ -->UDP-D-xylose + CO2
Reaction: H+ + UDP-GlcA => UDP-Xyl + CO2
Location: Golgi lumen
Enzyme or catalyst: gene-CFP56_17165, UDP-D-apiose synthase activity
Where:
  UDP-Xyl = UDP-alpha-D-xylose(2-)

(4) L-arabinose-->beta-L-arabinose 1-phosphate
Reaction: L-arabinose + ATP => beta-L-arabinose 1-phosphate + ADP
Location: cytosol
Enzyme or catalyst: L-arabinokinase, L-arabinokinase activity (EC 2.7.1.46)
Where:
  L-arabinose = L-arabinopyranose
  L-arabinokinase = any of Homologues of L-arabinokinase-1, gene-CFP56_61193
  Homologues of L-arabinokinase-1 = any of gene-CFP56_08604, gene-CFP56_60343
Followed by: step 5

(5) beta-L-arabinose 1-phosphate+UTP->UDP-L-arabinose+diphosphate
Reaction: UTP + beta-L-arabinose 1-phosphate + H+ => PPi + UDP-beta-L-arabinopyranose
Location: cytosol
Enzyme or catalyst: Homologues of USP, L-arabinokinase activity (EC 2.7.1.46)
Where:
  Homologues of USP = any of gene-CFP56_68263, gene-CFP56_13867

(6) UDP-arabinofuranose->UDP-L-arabinose
Reaction: UDP-beta-L-arabinofuranose => UDP-beta-L-arabinopyranose
Location: cytosol
Enzyme or catalyst: UAM [Golgi membrane], UDP-arabinopyranose mutase activity (EC 5.4.99.30)
Where:
  UAM = complex of Homologues of UAM1/RGP1, gene-CFP56_47305, Ghost homologue of UAM3/RGP3
  Homologues of UAM1/RGP1 = any of gene-CFP56_55241, gene-CFP56_08896

(7) UDP-L-arabinopyranose->UDP-Xyl
Reaction: UDP-beta-L-arabinopyranose => UDP-Xyl
Location: Golgi lumen
Enzyme or catalyst: gene-CFP56_47987 [Golgi membrane], UDP-arabinose 4-epimerase activity (EC 5.1.3.5)

(8) UDP-Xyl->UDP-L-arabinopyranose
Reaction: UDP-Xyl => UDP-beta-L-arabinopyranose
Location: Golgi lumen

(9) UDP-L-arabinose--->UDP-arabinofuranose
Reaction: UDP-beta-L-arabinopyranose => UDP-beta-L-arabinofuranose
Location: cytosol

(10) transport of UDP-AraF from cyt to Golgi
Reaction: UDP-beta-L-arabinofuranose [cytosol] => UDP-beta-L-arabinofuranose [Golgi lumen]
Enzyme or catalyst: Homologues of UAfT-1 [Golgi membrane], arabinose transmembrane transporter activity
Where:
  Homologues of UAfT-1 = any of gene-CFP56_03626, gene-CFP56_02200

Genes (18): LOC111990917, gene-CFP56_02200, gene-CFP56_03626, gene-CFP56_08604, gene-CFP56_08896, gene-CFP56_13867, gene-CFP56_17165, gene-CFP56_26513, gene-CFP56_31907, gene-CFP56_31910, gene-CFP56_47305, gene-CFP56_47987, gene-CFP56_50744, gene-CFP56_55241, gene-CFP56_60343, gene-CFP56_60439, gene-CFP56_61193, gene-CFP56_68263